Cysteine and methionine metabolism - Pituophis catenifer annectens (San Diego gophersnake)
KEGG pathway pcae00270
Organism: Pituophis catenifer annectens (San Diego gophersnake) (Eukaryotes > Animals > Reptiles > Squamata)
Derived from the reference map by orthology, which does not show that the pathway is active here.
Class: Metabolism > Amino acid metabolism

[Methionine salvage pathway (module M00034, complete in this genome)]
Step 1: L-Methionine => S-Adenosyl-L-methionine. Orthophosphate + Diphosphate + S-Adenosyl-L-methionine <=> ATP + L-Methionine + H2O (R00177, EC 2.5.1.6). Catalysed by S-adenosylmethionine synthetase: MAT2B (139310046), MAT1A (139318453).
Step 2: S-Adenosyl-L-methionine => S-Adenosylmethioninamine. S-Adenosyl-L-methionine + H+ <=> S-Adenosylmethioninamine + CO2 (R00178, EC 4.1.1.50). Catalysed by S-adenosylmethionine decarboxylase: AMD1 (139308878).
Step 3: S-Adenosylmethioninamine => 5'-Methylthioadenosine. S-Adenosylmethioninamine + Putrescine <=> 5'-Methylthioadenosine + Spermidine (R01920, EC 2.5.1.16). Catalysed by spermidine synthase: SRM (139326062).
Step 4: 5'-Methylthioadenosine => 5-Methylthio-D-ribose. Reaction R01401. No gene is listed for this step.
Step 5: 5-Methylthio-D-ribose => S-Methyl-5-thio-D-ribose 1-phosphate. Reaction R04143. No gene is listed for this step.
- Alternative to steps 4-5: 5'-Methylthioadenosine => S-Methyl-5-thio-D-ribose 1-phosphate. 5'-Methylthioadenosine + Orthophosphate <=> Adenine + S-Methyl-5-thio-D-ribose 1-phosphate (R01402, EC 2.4.2.28). Catalysed by 5'-methylthioadenosine phosphorylase: MTAP (139311165).
Step 6: S-Methyl-5-thio-D-ribose 1-phosphate <=> S-Methyl-5-thio-D-ribulose 1-phosphate (R04420, EC 5.3.1.23). Catalysed by methylthioribose-1-phosphate isomerase: MRI1 (139318475).
Step 7: S-Methyl-5-thio-D-ribulose 1-phosphate => 2,3-Diketo-5-methylthiopentyl-1-phosphate. S-Methyl-5-thio-D-ribulose 1-phosphate <=> 2,3-Diketo-5-methylthiopentyl-1-phosphate + H2O (R07392, EC 4.2.1.109). Catalysed by methylthioribulose-1-phosphate dehydratase: APIP (139307852).
Step 8: 2,3-Diketo-5-methylthiopentyl-1-phosphate => 2-Hydroxy-3-keto-5-methylthiopentenyl-1-phosphate. Reaction R07393. No gene is listed for this step.
Step 9: 2-Hydroxy-3-keto-5-methylthiopentenyl-1-phosphate => 1,2-Dihydroxy-5-(methylthio)pent-1-en-3-one. Reaction R07394. No gene is listed for this step.
- Alternative to steps 8-9: 2,3-Diketo-5-methylthiopentyl-1-phosphate => 1,2-Dihydroxy-5-(methylthio)pent-1-en-3-one. 2,3-Diketo-5-methylthiopentyl-1-phosphate + H2O <=> 1,2-Dihydroxy-5-(methylthio)pent-1-en-3-one + Orthophosphate (R07395, EC 3.1.3.77). Catalysed by enolase-phosphatase E1: ENOPH1 (139320103).
Step 10: 1,2-Dihydroxy-5-(methylthio)pent-1-en-3-one => 4-Methylthio-2-oxobutanoic acid. 1,2-Dihydroxy-5-(methylthio)pent-1-en-3-one + Oxygen <=> 4-Methylthio-2-oxobutanoic acid + Formate (R07364, EC 1.13.11.54). Catalysed by 1,2-dihydroxy-3-keto-5-methylthiopentene dioxygenase: ADI1 (139325314).
Step 11: 4-Methylthio-2-oxobutanoic acid => L-Methionine. 4-Methylthio-2-oxobutanoic acid + L-Glutamate <=> L-Methionine + 2-Oxoglutarate (R07396, EC 2.6.1.5). Catalysed by tyrosine aminotransferase: TAT (139323391).

[Methionine degradation (module M00035, partly present)]
Step 1: L-Methionine => S-Adenosyl-L-methionine. Reaction R00177 (MAT2B, MAT1A), as in step 1 of module M00034.
Step 2: S-Adenosyl-L-methionine => S-Adenosyl-L-homocysteine. S-Adenosyl-L-methionine + DNA cytosine <=> S-Adenosyl-L-homocysteine + 5-Methylcytosine in DNA (R04858, EC 2.1.1.37). Catalysed by DNA (cytosine-5)-methyltransferase 1: DNMT1 (139312958); DNA (cytosine-5)-methyltransferase 3: DNMT3A (139308572).
Step 3: S-Adenosyl-L-homocysteine => L-Homocysteine. S-Adenosyl-L-homocysteine + H2O <=> Adenosine + L-Homocysteine (R00192, EC 3.13.2.1). Catalysed by adenosylhomocysteinase: AHCYL1 (139315280), AHCY (139315411), AHCYL2 (139319218).
Step 4: L-Serine + L-Homocysteine => L-Cystathionine. Reaction R01290. No gene is listed for this step.

[Further reactions]
- L-Cystathionine => L-Homocysteine. L-Cystathionine + H2O <=> L-Homocysteine + Ammonia + Pyruvate (R01286, EC 4.4.1.13). Catalysed by kynurenine---oxoglutarate transaminase / cysteine-S-conjugate beta-lyase / glutamine---phenylpyruvate transaminase: KYAT3 (139315163), KYAT1 (139325834).
- L-Homocysteine => L-Methionine. 5-Methyltetrahydrofolate + L-Homocysteine <=> Tetrahydrofolate + L-Methionine (R00946, EC 2.1.1.13). Catalysed by 5-methyltetrahydrofolate--homocysteine methyltransferase: MTR (139308739).
- L-Cystathionine <=> L-Cysteine. L-Cystathionine + H2O <=> L-Cysteine + Ammonia + 2-Oxobutanoate (R01001, EC 4.4.1.1). Catalysed by cystathionine gamma-lyase: CTH (139313966).
- 4-Methylthio-2-oxobutanoic acid => L-Methionine. L-Methionine + H2O + Oxygen <=> 4-Methylthio-2-oxobutanoic acid + Ammonia + Hydrogen peroxide (R00648, EC 1.4.3.2). Catalysed by L-amino-acid oxidase: 139310168, 139312161.
- S-Adenosyl-L-methionine => S-Adenosyl-L-homocysteine. S-Adenosyl-L-methionine + Glycine <=> S-Adenosyl-L-homocysteine + Sarcosine (R00367, EC 2.1.1.20). Catalysed by glycine N-methyltransferase: GNMT (139308631).
- S-Adenosylmethioninamine => 5'-Methylthioadenosine. S-Adenosylmethioninamine + Spermidine <=> 5'-Methylthioadenosine + Spermine (R02869, EC 2.5.1.22). Catalysed by spermine synthase: SMS (139317082).
- 1,2-Dihydroxy-5-(methylthio)pent-1-en-3-one => 3-(Methylthio)propanoate. 1,2-Dihydroxy-5-(methylthio)pent-1-en-3-one + Oxygen <=> 3-(Methylthio)propanoate + Formate + CO (R07363, EC 1.13.11.53). Catalysed by 1,2-dihydroxy-3-keto-5-methylthiopentene dioxygenase: ADI1.
- L-Homocysteine => L-Methionine. Betaine + L-Homocysteine <=> N,N-Dimethylglycine + L-Methionine (R02821, EC 2.1.1.5). Catalysed by betaine-homocysteine S-methyltransferase: 139313296.
- 2-Oxobutanoate <=> (S)-2-Aminobutanoate. (S)-2-Aminobutanoate + 2-Oxoglutarate <=> 2-Oxobutanoate + L-Glutamate (R10991, EC 2.6.1.42). Catalysed by branched-chain amino acid aminotransferase: BCAT1 (139319075).
- (S)-2-Aminobutanoate => gamma-L-Glutamyl-L-2-aminobutyrate. ATP + L-Glutamate + (S)-2-Aminobutanoate <=> ADP + Orthophosphate + gamma-L-Glutamyl-L-2-aminobutyrate (R10993, EC 6.3.2.2). Catalysed by glutamate---cysteine ligase catalytic subunit: GCLC (139308944); glutamate---cysteine ligase regulatory subunit: GCLM (139313887).
- gamma-L-Glutamyl-L-2-aminobutyrate => Ophthalmate. ATP + gamma-L-Glutamyl-L-2-aminobutyrate + Glycine <=> ADP + Orthophosphate + Ophthalmate (R10994, EC 6.3.2.3). Catalysed by glutathione synthase: GSS (139314342).
- 2-Oxobutanoate <=> (S)-2-Aminobutanoate. L-Alanine + 2-Oxobutanoate <=> Pyruvate + (S)-2-Aminobutanoate (R10992, EC 2.6.1.44). Catalysed by alanine-glyoxylate transaminase / (R)-3-amino-2-methylpropionate-pyruvate transaminase: AGXT2 (139311501).
- L-Cysteine <=> Pyruvate. L-Cysteine + H2O <=> Hydrogen sulfide + Pyruvate + Ammonia (R00782, EC 4.4.1.1, 4.4.1.13). Catalysed by kynurenine---oxoglutarate transaminase / cysteine-S-conjugate beta-lyase / glutamine---phenylpyruvate transaminase: KYAT3, KYAT1; cystathionine gamma-lyase: CTH.
- L-Cysteine => 3-Sulfino-L-alanine. L-Cysteine + Oxygen <=> 3-Sulfino-L-alanine (R00893, EC 1.13.11.20). Catalysed by cysteine dioxygenase: CDO1 (139311310).
- 3-Sulfino-L-alanine => 3-Sulfinylpyruvate. 3-Sulfino-L-alanine + 2-Oxoglutarate <=> 3-Sulfinylpyruvate + L-Glutamate (R02619, EC 2.6.1.1). Catalysed by aspartate aminotransferase, cytoplasmic: GOT1 (139318114), GOT1L1 (139323156); aspartate aminotransferase, mitochondrial: GOT2 (139323754).
- L-Cysteine <=> Mercaptopyruvate. L-Cysteine + 2-Oxoglutarate <=> Mercaptopyruvate + L-Glutamate (R00895, EC 2.6.1.3). Catalysed by cysteine transaminase: CISD1 (139318544).
- Mercaptopyruvate => 3-Mercaptolactate. 3-Mercaptolactate + NAD+ <=> Mercaptopyruvate + NADH + H+ (R03104, EC 1.1.1.27). Catalysed by L-lactate dehydrogenase: 139309394, LDHB (139319891).
- Mercaptopyruvate => Pyruvate. Mercaptopyruvate + Thioredoxin <=> Hydrogen sulfide + Pyruvate + Thioredoxin disulfide (R03105, EC 2.8.1.2). Catalysed by thiosulfate/3-mercaptopyruvate sulfurtransferase: MPST (139319098), TST (139319233).
- L-Cysteine <=> Mercaptopyruvate. L-Cysteine + 2-Oxoglutarate <=> Mercaptopyruvate + Glutamate (R00896, EC 2.6.1.1). Catalysed by aspartate aminotransferase, cytoplasmic: GOT1, GOT1L1; aspartate aminotransferase, mitochondrial: GOT2.
- L-Cysteate <=> 3-Sulfopyruvate. L-Cysteate + 2-Oxoglutarate <=> 3-Sulfopyruvate + L-Glutamate (R02433, EC 2.6.1.1). Catalysed by aspartate aminotransferase, cytoplasmic: GOT1, GOT1L1; aspartate aminotransferase, mitochondrial: GOT2.
- L-Cystine => Thiocysteine. L-Cystine + H2O <=> Pyruvate + Ammonia + Thiocysteine (R02408, EC 4.4.1.1, 4.4.1.13). Catalysed by kynurenine---oxoglutarate transaminase / cysteine-S-conjugate beta-lyase / glutamine---phenylpyruvate transaminase: KYAT3, KYAT1; cystathionine gamma-lyase: CTH.
- L-Serine => Dehydroalanine. L-Serine <=> Dehydroalanine + H2O (R00590, EC 4.3.1.17). Catalysed by L-serine/L-threonine ammonia-lyase: SDSL (139326457), SDS (139326459), 139326841.
- O-Phospho-L-serine <=> 3-Phosphonooxypyruvate. O-Phospho-L-serine + 2-Oxoglutarate <=> 3-Phosphonooxypyruvate + L-Glutamate (R04173, EC 2.6.1.52). Catalysed by phosphoserine aminotransferase: PSAT1 (139311231).
- 3-Phosphonooxypyruvate <=> 3-Phospho-D-glycerate. 3-Phospho-D-glycerate + NAD+ <=> 3-Phosphonooxypyruvate + NADH + H+ (R01513, EC 1.1.1.95). Catalysed by D-3-phosphoglycerate dehydrogenase / 2-oxoglutarate reductase: PHGDH (139314900).
- (2R)-3-Sulfolactate <=> 3-Sulfopyruvate. (2R)-3-Sulfolactate + NAD+ <=> 3-Sulfopyruvate + NADH + H+ (R07136, EC 1.1.1.37). Catalysed by malate dehydrogenase: MDH1 (139309025); malate dehydrogenase: MDH2 (139308519).

[Modules complete in this genome]
- Methionine salvage pathway (M00034)
